L-isoleucine biosynthesis in Aeribacillus pallidus

Class: Amino-acid biosynthesis. Proteins placed by automatic annotation (unreviewed entries).

Sub-pathway: 2-oxobutanoate from L-threonine
Step 1 of 1: threonine ammonia-lyase (EC 4.3.1.19). Genes: ilvA (AZI98_18275, A0A167YX76)
  L-threonine = 2-oxobutanoate + NH4(+) [RHEA:22108]

Sub-pathway: L-isoleucine from 2-oxobutanoate
Step 1 of 4: acetolactate synthase (EC 2.2.1.6). Genes: AZI98_06495 (A0A165YLA1), AZI98_06500 (A0A165YLB6)
  2 pyruvate + H(+) = (2S)-2-acetolactate + CO2 [RHEA:25249]
Step 2 of 4: ketol-acid reductoisomerase (NADP(+)) (EC 1.1.1.86); ketol-acid reductoisomerase [NAD(P)(+)] (EC 1.1.1.383). Genes: ilvC (AZI98_06505, A0A165YLC1)
  (2R)-2,3-dihydroxy-3-methylbutanoate + NADP(+) = (2S)-2-acetolactate + NADPH + H(+) [RHEA:22068]
  (2R,3R)-2,3-dihydroxy-3-methylpentanoate + NADP(+) = (S)-2-ethyl-2-hydroxy-3-oxobutanoate + NADPH + H(+) [RHEA:13493]
Step 3 of 4: dihydroxy-acid dehydratase (EC 4.2.1.9). Genes: ilvD (AZI98_17820, A0A165WBN1)
  (2R)-2,3-dihydroxy-3-methylbutanoate = 3-methyl-2-oxobutanoate + H2O [RHEA:24809]
  (2R,3R)-2,3-dihydroxy-3-methylpentanoate = (S)-3-methyl-2-oxopentanoate + H2O [RHEA:27694]
Step 4 of 4: branched-chain-amino-acid transaminase (EC 2.6.1.42). Genes: AZI98_10345 (A0A165XJU7)
  L-isoleucine + 2-oxoglutarate = (S)-3-methyl-2-oxopentanoate + L-glutamate [RHEA:24801]
  L-valine + 2-oxoglutarate = 3-methyl-2-oxobutanoate + L-glutamate [RHEA:24813]
  L-leucine + 2-oxoglutarate = 4-methyl-2-oxopentanoate + L-glutamate [RHEA:18321]
